MapMan bin: RNA processing > organelle machinery > ribonuclease activities
Species: Saccharum spontaneum
Database: MapMan bin assignment (PLAZA 5.0)
Identifier: 16.11.1
Parent bin: RNA processing > organelle machinery
Child terms with annotated genes: RNA processing > organelle machinery > ribonuclease activities > polynucleotide phosphorylase (PNP) (2); RNA processing > organelle machinery > ribonuclease activities > exoribonuclease (RNase R) (4); RNA processing > organelle machinery > ribonuclease activities > endoribonuclease (RNase E) (2); RNA processing > organelle machinery > ribonuclease activities > exo-/endoribonuclease (RNase J) (4); RNA processing > organelle machinery > ribonuclease activities > endoribonuclease (CSP41) (6); RNA processing > organelle machinery > ribonuclease activities > exoribonuclease (ERIL) (1); RNA processing > organelle machinery > ribonuclease activities > endoribonuclease (MNU) (3); RNA processing > organelle machinery > ribonuclease activities > endoribonuclease (RNC3/4) (4); RNA processing > organelle machinery > ribonuclease activities > endoribonuclease (YbeY) (6)

RNA processing > organelle machinery > ribonuclease activities > polynucleotide phosphorylase (PNP) (2):
Sspon.02G0042080-1B, Sspon.04G0008340-1A

RNA processing > organelle machinery > ribonuclease activities > exoribonuclease (RNase R) (4):
Sspon.03G0002860-1A, Sspon.03G0002860-1P, Sspon.03G0002860-2B, Sspon.03G0002860-3C

RNA processing > organelle machinery > ribonuclease activities > endoribonuclease (RNase E) (2):
- Sspon.03G0006930-1A
- Sspon.03G0006930-2C

RNA processing > organelle machinery > ribonuclease activities > exo-/endoribonuclease (RNase J) (4):
Sspon.04G0016530-1A Sspon.04G0016530-2B Sspon.04G0016530-3C Sspon.04G0016530-4D

RNA processing > organelle machinery > ribonuclease activities > endoribonuclease (CSP41) (6):
Sspon.02G0022380-2B, Sspon.02G0022380-3C, Sspon.07G0020110-3C, Sspon.02G0022380-4D, Sspon.07G0020110-2B, Sspon.02G0022380-1A

RNA processing > organelle machinery > ribonuclease activities > exoribonuclease (ERIL) (1):
- Sspon.08G0008930-2C

RNA processing > organelle machinery > ribonuclease activities > endoribonuclease (MNU) (3):
Sspon.07G0019020-1A, Sspon.07G0019020-2B, Sspon.07G0019020-3D

RNA processing > organelle machinery > ribonuclease activities > endoribonuclease (RNC3/4) (4):
Sspon.03G0023100-1A, Sspon.03G0023100-2B, Sspon.03G0023100-3C, Sspon.03G0023100-4D

RNA processing > organelle machinery > ribonuclease activities > endoribonuclease (YbeY) (6):
Sspon.03G0006870-1A, Sspon.03G0006870-1T, Sspon.03G0006880-4D, Sspon.04G0027340-1B, Sspon.04G0027340-2C, Sspon.04G0027340-3D
